MapMan bin: Cell division > cytokinesis > cell-plate formation > cell-plate-SNARE assembly protein (SEC11/KEULE)
Species: Oryza sativa Japonica Group
Database: MapMan bin assignment (MapMan store resource 541)
Identifier: 13.4.2.4
Parent bin: Cell division > cytokinesis > cell-plate formation

Genes assigned to this bin (3):
- LOC4329266 (probable protein transport Sec1a)
- LOC4335313 (probable protein transport Sec1a)
- LOC4340037 (probable protein transport Sec1b)
